Type IVB secretion/DNA transfer system in Streptosporangium roseum DSM 43021

Genome GCF_000024865.1 (Actinomycetota); 1 of 7 orthologous groups present.

- DotG, Type IVB secretion/DNA transfer system protein DotG/IcmE, contains pentapeptide repeats (COG1357): SROS_RS09145 (WP_012888629.1, 227 aa), SROS_RS10395 (WP_012888879.1, 313 aa), SROS_RS26390 (WP_012891973.1, 279 aa), SROS_RS35755 (WP_169369457.1, 435 aa), SROS_RS42350 (WP_012895134.1, 206 aa), SROS_RS45725 (WP_012888029.1, 412 aa)
Not found in this genome: DotC (COG6034), DotD (COG6035), DotE (COG6036), DotF (COG6037), DotH (COG6038), DotN (COG6039)
